A pathway in Gallus gallus.

How the pathway is wired (the order is not curated; it follows the arrows of the diagram):
1. superoxide anion radical -> ONOO- (PMID 8944624, 10407030)
2. ONOO- -> [DNA damage] [nucleus] (PMID 7643121, 12152205)
3. [DNA damage] [nucleus] stimulates PARP1 (PMID 7643121, 12152205, 8080500)
4. [DNA damage] [nucleus] -> [Cell death]
5. NO => ONOO- (PMID 10407030, 8944624)
6. ROS -> [DNA damage] [nucleus] (PMID PMC6859528)
7. Nicotinamide adenine dinucleotide(NAD+) cleaves ADP-riboses (PMID 8080500)
8. ADP-riboses is covalently bonded to PAR polymers (catalysed by PARP1; PMID 8080500)
9. PAR polymers binds AIFM1 [mitochondria] (PMID 21467298)
10. AIFM1 [mitochondria] -> (MIF, AIFM1) (PMID 27846469)
11. (MIF, AIFM1) -> (MIF, AIFM1) (PMID 27846469)
12. (MIF, AIFM1) cleaves MIF [nucleus] (PMID 27846469, 32381174)
13. MIF [nucleus] binds Double-stranded DNA [nucleus] (PMID 32381174)
14. Double-stranded DNA [nucleus] -> [DNA damage] [nucleus] (PMID 27846469)

Members (3): MIF, PARP1, AIFM1

Compounds: Nicotinamide adenine dinucleotide(NAD+), superoxide anion radical, Double-stranded DNA, ADP-riboses, ROS, NO, ONOO-

This is the pathway: Parthanatos cell death signaling pathway
Gallus gallus pathway, WikiPathways WP5585
This pathway was inferred from Homo sapiens pathway WP5585.gpml (WP5585_r140450) with a 100.0% conversion rate.
Classified as: cell death pathway; regulatory pathway

This is pathway is an illustration for pathanatos. Parthanatos is a cell death signaling pathway in which excessive oxidative damage to DNA leads to over-activation of poly(ADP-ribose) polymerase (PARP). PARP then generates the formation of large poly(ADP-ribose) polymers that induce the release of apoptosis-inducing factor from the outer mitochondrial membrane.

Linked pathways: DNA damage; Cell death
References:
- . PMID 12152205
- . PMID 8080500
- . PMID 8944624
- . PMID 7643121
- . PMID PMC6859528
- Wang Y et al. (2011) Poly(ADP-ribose) (PAR) binding to apoptosis-inducing factor is critical for PAR polymerase-1-dependent cell death (parthanatos). Sci Signal. PMID 21467298
- . PMID 32381174
- . PMID 10407030
- . PMID 27846469